Organism: Pseudomonas saudiphocaensis. Proteins placed by automatic annotation (unreviewed entries).

Other members. Genes: BN1079_01575 (A0A078LWM3)

Pathway: ethylene biosynthesis via 2-oxoglutarate (alkene biosynthesis) in Pseudomonas saudiphocaensis.
